Organism: Sequoiadendron giganteum
Source: MapMan bin assignment (PLAZA 5.0)

Ubiquitin adaptor protein (4):
SEGI_20957, SEGI_40432, SEGI_10140, SEGI_33689

Deubiquitination (4):
SEGI_09744, SEGI_28241, SEGI_09716, SEGI_01432

MapMan bin: Vesicle trafficking > endocytic trafficking > ubiquitylated cargo adaptation
Identifier: 22.4.3
Parent bin: Vesicle trafficking > endocytic trafficking
Child terms with annotated genes: Vesicle trafficking > endocytic trafficking > ubiquitylated cargo adaptation > ubiquitin adaptor protein (TOL) (4); Vesicle trafficking > endocytic trafficking > ubiquitylated cargo adaptation > cargo deubiquitination (4)
